L-histidine biosynthesis in Sphaerisporangium rubeum

Class: Amino-acid biosynthesis. Proteins placed by automatic annotation (unreviewed entries).

Sub-pathway: L-histidine from 5-phospho-alpha-D-ribose 1-diphosphate
Step 1 of 9: ATP phosphoribosyltransferase (EC 2.4.2.17). Genes: hisG (BJ992_002960, A0A7X0IFB3)
  1-(5-phospho-beta-D-ribosyl)-ATP + diphosphate = 5-phospho-alpha-D-ribose 1-diphosphate + ATP [RHEA:18473]
Step 2 of 9: phosphoribosyl-ATP diphosphatase (EC 3.6.1.31). Genes: hisE (BJ992_002959, A0A7X0IEJ9)
  1-(5-phospho-beta-D-ribosyl)-ATP + H2O = 1-(5-phospho-beta-D-ribosyl)-5'-AMP + diphosphate + H(+) [RHEA:22828]
Step 3 of 9: phosphoribosyl-AMP cyclohydrolase (EC 3.5.4.19); phosphoribosyl-ATP diphosphatase (EC 3.6.1.31). Genes: hisI (BJ992_003910, A0A7X0IFU9)
  1-(5-phospho-beta-D-ribosyl)-5'-AMP + H2O = 1-(5-phospho-beta-D-ribosyl)-5-[(5-phospho-beta-D-ribosylamino)methylideneamino]imidazole-4-carboxamide [RHEA:20049]
  1-(5-phospho-beta-D-ribosyl)-ATP + H2O = 1-(5-phospho-beta-D-ribosyl)-5'-AMP + diphosphate + H(+) [RHEA:22828]
Step 4 of 9: 1-(5-phosphoribosyl)-5-[(5-phosphoribosylamino)methylideneamino]imidazole-4-carboxamide isomerase (EC 5.3.1.16). Genes: hisA (BJ992_003918, A0A7X0IG21)
  1-(5-phospho-beta-D-ribosyl)-5-[(5-phospho-beta-D-ribosylamino)methylideneamino]imidazole-4-carboxamide = 5-[(5-phospho-1-deoxy-D-ribulos-1-ylimino)methylamino]-1-(5-phospho-beta-D-ribosyl)imidazole-4-carboxamide [RHEA:15469]
Step 5 of 9: imidazole glycerol-phosphate synthase (EC 4.3.2.10). Genes: hisF (BJ992_003917, A0A7X0M912)
  5-[(5-phospho-1-deoxy-D-ribulos-1-ylimino)methylamino]-1-(5-phospho-beta-D-ribosyl)imidazole-4-carboxamide + L-glutamine = D-erythro-1-(imidazol-4-yl)glycerol 3-phosphate + 5-amino-1-(5-phospho-beta-D-ribosyl)imidazole-4-carboxamide + L-glutamate + H(+) [RHEA:24793]
Step 5 of 9: imidazole glycerol-phosphate synthase (EC 4.3.2.10); glutaminase (EC 3.5.1.2). Genes: hisH (BJ992_003920, A0A7X0IH09)
  5-[(5-phospho-1-deoxy-D-ribulos-1-ylimino)methylamino]-1-(5-phospho-beta-D-ribosyl)imidazole-4-carboxamide + L-glutamine = D-erythro-1-(imidazol-4-yl)glycerol 3-phosphate + 5-amino-1-(5-phospho-beta-D-ribosyl)imidazole-4-carboxamide + L-glutamate + H(+) [RHEA:24793]
  L-glutamine + H2O = L-glutamate + NH4(+) [RHEA:15889]
Step 6 of 9: imidazoleglycerol-phosphate dehydratase (EC 4.2.1.19). Genes: hisB (BJ992_003922, A0A7X0IFX0)
  D-erythro-1-(imidazol-4-yl)glycerol 3-phosphate = 3-(imidazol-4-yl)-2-oxopropyl phosphate + H2O [RHEA:11040]
Step 7 of 9: histidinol-phosphate transaminase (EC 2.6.1.9). Genes: hisC (BJ992_003923, A0A7X0IIT9)
  L-histidinol phosphate + 2-oxoglutarate = 3-(imidazol-4-yl)-2-oxopropyl phosphate + L-glutamate [RHEA:23744]
Step 8 of 9: histidinol-phosphatase (EC 3.1.3.15). Genes: BJ992_005537 (A0A7X0MAK3)
  L-histidinol phosphate + H2O = L-histidinol + phosphate [RHEA:14465]
Step 9 of 9: histidinol dehydrogenase (EC 1.1.1.23). Genes: hisD (BJ992_003924, A0A7X0II87)
  L-histidinol + 2 NAD(+) + H2O = L-histidine + 2 NADH + 3 H(+) [RHEA:20641]
